Coenzyme A biosynthesis in Gloeocapsopsis dulcis AAB1 = 1H9

Class: Cofactor biosynthesis. Proteins placed by automatic annotation (unreviewed entries).

Sub-pathway: CoA from (R)-pantothenate
Step 1 of 5: pantothenate kinase (EC 2.7.1.33). Genes: coaX (BWI75_11770, A0A6N8FVA4)
  (R)-pantothenate + ATP = (R)-4'-phosphopantothenate + ADP + H(+) [RHEA:16373]
Step 3 of 5: phosphopantothenoylcysteine decarboxylase (EC 4.1.1.36); phosphopantothenate--cysteine ligase (CTP) (EC 6.3.2.5). Genes: coaBC (BWI75_03235, A0A6N8FSU7)
  N-[(R)-4-phosphopantothenoyl]-L-cysteine + H(+) = (R)-4'-phosphopantetheine + CO2 [RHEA:16793]
  (R)-4'-phosphopantothenate + L-cysteine + CTP = N-[(R)-4-phosphopantothenoyl]-L-cysteine + CMP + diphosphate + H(+) [RHEA:19397]
Step 4 of 5: pantetheine-phosphate adenylyltransferase (EC 2.7.7.3). Genes: coaD (BWI75_05845, A0A6N8FS19)
  (R)-4'-phosphopantetheine + ATP + H(+) = 3'-dephospho-CoA + diphosphate [RHEA:19801]
Step 5 of 5: dephospho-CoA kinase (EC 2.7.1.24). Genes: coaE (BWI75_04785, A0A6N8FSF3)
  3'-dephospho-CoA + ATP = ADP + CoA + H(+) [RHEA:18245]
